MapMan bin: Solute transport > primary active transport > V-type ATPase complex
Species: Zea mays
Database: MapMan bin assignment (PLAZA 5.0)
Identifier: 24.1.1
Parent bin: Solute transport > primary active transport
Child terms with annotated genes: Solute transport > primary active transport > V-type ATPase complex > membrane V0 subcomplex (22); Solute transport > primary active transport > V-type ATPase complex > peripheral V1 subcomplex (18); Solute transport > primary active transport > V-type ATPase complex > assembly factor (VMA21) (2)

Solute transport > primary active transport > V-type ATPase complex > membrane V0 subcomplex (22):
LOC100280083, LOC100280656, LOC100282032, LOC100282817, LOC100283291, LOC100283904, LOC100285771, LOC100381766, LOC103636525, LOC103639351, LOC542441, Zm00001eb124050, Zm00001eb169250, Zm00001eb196860, Zm00001eb223010, Zm00001eb269510, Zm00001eb281540, Zm00001eb341690, Zm00001eb357360, Zm00001eb413480, Zm00001eb416860, Zm00001eb442460

Solute transport > primary active transport > V-type ATPase complex > peripheral V1 subcomplex (18):
- LOC100192065 (uncharacterized LOC100192065)
- LOC100193359 (uncharacterized LOC100193359)
- LOC100273246 (vacuolar ATP synthase subunit C)
- LOC100273417 (V-type proton ATPase subunit E3)
- LOC100274416 (uncharacterized LOC100274416)
- LOC100280574 (vacuolar ATPase subunit H protein)
- LOC100281241 (uncharacterized LOC100281241)
- LOC100282544 (vacuolar ATP synthase subunit G)
- LOC100282598 (vacuolar ATP synthase subunit B)
- LOC100283102 (vacuolar ATP synthase subunit F)
- LOC100283330 (uncharacterized LOC100283330)
- LOC100283470 (vacuolar ATP synthase subunit F)
- LOC100286306 (vacuolar ATP synthase subunit B)
- LOC103626681 (V-type proton ATPase catalytic subunit A-like)
- LOC103647744 (probable V-type proton ATPase subunit H)
- LOC103651402 (V-type proton ATPase subunit E-like)
- LOC542327 (vacuolar proton pump 3)
- Zm00001eb414980

Solute transport > primary active transport > V-type ATPase complex > assembly factor (VMA21) (2):
- LOC100276400 (Vacuolar ATPase assembly integral membrane protein VMA21-like domain)
- LOC100278829 (Vacuolar ATPase assembly integral membrane protein VMA21-like domain)
